Glycine biosynthesis in Geobacter anodireducens

Class: Amino-acid biosynthesis. Proteins placed by automatic annotation (unreviewed entries).

Sub-pathway: glycine from L-serine
Step 1 of 1: glycine hydroxymethyltransferase (EC 2.1.2.1). Genes: glyA (SE37_07110, A0A0C1QP89)
  (6R)-5,10-methylene-5,6,7,8-tetrahydrofolate + glycine + H2O = (6S)-5,6,7,8-tetrahydrofolate + L-serine [RHEA:15481]
